External stimuli response > gravity > sensing and signalling > signalling protein factor (ARG1)
Lonicera japonica, MapMan bin assignment (PLAZA 5.0)

Identifier: 26.3.1.7
Parent bin: External stimuli response > gravity > sensing and signalling

Genes assigned to this bin (3):
- Lj6A754T52
- Lj3A1012T66
- Lj3A1048G19
